# Cysteine and methionine metabolism - Burkholderia metallica
KEGG pathway bmec00270
Organism: Burkholderia metallica (Prokaryotes > Bacteria > Betaproteobacteria > Burkholderia)
Genes are placed on KEGG's reference pathway by orthology. The organism may not use every step.
Class: Metabolism > Amino acid metabolism

[Methionine biosynthesis, aspartate => homoserine => methionine (module M00017, partly present)]
(1) L-Aspartate => 4-Phospho-L-aspartate. ATP + L-Aspartate <=> ADP + 4-Phospho-L-aspartate (R00480, EC 2.7.2.4). Catalysed by aspartate kinase: WJ16_10690.
(2) 4-Phospho-L-aspartate => L-Aspartate 4-semialdehyde. L-Aspartate 4-semialdehyde + Orthophosphate + NADP+ <=> 4-Phospho-L-aspartate + NADPH + H+ (R02291, EC 1.2.1.11). Catalysed by aspartate-semialdehyde dehydrogenase: WJ16_23870.
(3) L-Aspartate 4-semialdehyde <=> L-Homoserine. L-Homoserine + NAD+ <=> L-Aspartate 4-semialdehyde + NADH + H+ (R01773, EC 1.1.1.3). Catalysed by homoserine dehydrogenase: WJ16_09500. Alternatively: L-Homoserine + NADP+ <=> L-Aspartate 4-semialdehyde + NADPH + H+ (R01775, EC 1.1.1.3). Catalysed by homoserine dehydrogenase: WJ16_09500.
(4) L-Homoserine <=> O-Succinyl-L-homoserine. Succinyl-CoA + L-Homoserine <=> CoA + O-Succinyl-L-homoserine (R01777, EC 2.3.1.46). Catalysed by homoserine O-acetyltransferase/O-succinyltransferase: metX (WJ16_15715).
(5) O-Succinyl-L-homoserine => L-Cystathionine. Reaction R03260. No gene is listed for this step.
(6) From the product of step 3: L-Homoserine => O-Phospho-L-homoserine. Reaction R01771. No gene is listed for this step.
(7) O-Phospho-L-homoserine => L-Cystathionine. Reaction R13363. No gene is listed for this step.
(8) L-Cystathionine => L-Homocysteine. L-Cystathionine + H2O <=> L-Homocysteine + Ammonia + Pyruvate (R01286, EC 4.4.1.13). Catalysed by cysteine-S-conjugate beta-lyase: WJ16_08675, WJ16_09130.
(9) L-Homocysteine => L-Methionine. 5-Methyltetrahydrofolate + L-Homocysteine <=> Tetrahydrofolate + L-Methionine (R00946, EC 2.1.1.13). Catalysed by 5-methyltetrahydrofolate--homocysteine methyltransferase: WJ16_14835, WJ16_14840. Alternatively: 5-Methyltetrahydropteroyltri-L-glutamate + L-Homocysteine <=> Tetrahydropteroyltri-L-glutamate + L-Methionine (R04405, EC 2.1.1.14). Catalysed by 5-methyltetrahydropteroyltriglutamate--homocysteine methyltransferase: WJ16_19205.

[Methionine degradation (module M00035, partly present)]
(1) L-Methionine => S-Adenosyl-L-methionine. Orthophosphate + Diphosphate + S-Adenosyl-L-methionine <=> ATP + L-Methionine + H2O (R00177, EC 2.5.1.6). Catalysed by S-adenosylmethionine synthetase: WJ16_15625.
(2) S-Adenosyl-L-methionine => S-Adenosyl-L-homocysteine. S-Adenosyl-L-methionine + DNA cytosine <=> S-Adenosyl-L-homocysteine + 5-Methylcytosine in DNA (R04858, EC 2.1.1.37). Catalysed by DNA (cytosine-5)-methyltransferase 1: WJ16_00030.
(3) S-Adenosyl-L-homocysteine => L-Homocysteine. S-Adenosyl-L-homocysteine + H2O <=> Adenosine + L-Homocysteine (R00192, EC 3.13.2.1). Catalysed by adenosylhomocysteinase: WJ16_00970.
(4) L-Serine + L-Homocysteine => L-Cystathionine. Reaction R01290. No gene is listed for this step.

[Further reactions]
S-Adenosyl-L-methionine => S-Adenosylmethioninamine. S-Adenosyl-L-methionine + H+ <=> S-Adenosylmethioninamine + CO2 (R00178, EC 4.1.1.50). Catalysed by S-adenosylmethionine decarboxylase: WJ16_29040.
S-Adenosylmethioninamine => 5'-Methylthioadenosine. S-Adenosylmethioninamine + Putrescine <=> 5'-Methylthioadenosine + Spermidine (R01920, EC 2.5.1.16). Catalysed by spermidine synthase: WJ16_02800, WJ16_18255, WJ16_29060.
5'-Methylthioadenosine => 5-Methylthio-D-ribose. 5'-Methylthioadenosine + H2O <=> Adenine + 5-Methylthio-D-ribose (R01401, EC 3.2.2.9). Catalysed by adenosylhomocysteine nucleosidase: WJ16_06975.
5'-Methylthioadenosine => S-Methyl-5-thio-D-ribose 1-phosphate. 5'-Methylthioadenosine + Orthophosphate <=> Adenine + S-Methyl-5-thio-D-ribose 1-phosphate (R01402, EC 2.4.2.28). Catalysed by purine-nucleoside/S-methyl-5'-thioadenosine phosphorylase / adenosine deaminase: WJ16_09185.
4-Methylthio-2-oxobutanoic acid => L-Methionine. 4-Methylthio-2-oxobutanoic acid + L-Glutamate <=> L-Methionine + 2-Oxoglutarate (R07396, EC 2.6.1.57). Catalysed by aromatic-amino-acid transaminase: WJ16_11480, WJ16_25755.
S-Adenosyl-L-homocysteine => S-Ribosyl-L-homocysteine. S-Adenosyl-L-homocysteine + H2O <=> S-Ribosyl-L-homocysteine + Adenine (R00194, EC 3.2.2.9). Catalysed by adenosylhomocysteine nucleosidase: WJ16_06975.
L-Serine <=> O-Acetyl-L-serine. L-Serine + Acetyl-CoA <=> O-Acetyl-L-serine + CoA (R00586, EC 2.3.1.30). Catalysed by serine O-acetyltransferase: WJ16_10735, WJ16_20140, WJ16_21705.
Methanethiol => L-Methionine. O-Acetyl-L-homoserine + Methanethiol <=> L-Methionine + Acetate (R00651, EC 2.5.1.49). Catalysed by O-acetylhomoserine (thiol)-lyase: WJ16_22515.
S-Adenosyl-L-methionine => N-Acyl-L-homoserine lactone + 5'-Methylthioadenosine. Acyl-[acyl-carrier protein] + S-Adenosyl-L-methionine <=> Acyl-carrier protein + 5'-Methylthioadenosine + N-Acyl-L-homoserine lactone (R08940, EC 2.3.1.184). Catalysed by acyl homoserine lactone synthase: WJ16_28080.
L-Homoserine => O-Acetyl-L-homoserine. Acetyl-CoA + L-Homoserine <=> CoA + O-Acetyl-L-homoserine (R01776, EC 2.3.1.31). Catalysed by homoserine O-acetyltransferase/O-succinyltransferase: metX.
O-Acetyl-L-homoserine => L-Homocysteine. O-Acetyl-L-homoserine + Hydrogen sulfide <=> L-Homocysteine + Acetate (R01287, EC 2.5.1.49). Catalysed by O-acetylhomoserine (thiol)-lyase: WJ16_22515.
O-Acetyl-L-homoserine => L-Homocysteine. O-Acetyl-L-homoserine + Thiosulfate + Thioredoxin + H+ <=> L-Homocysteine + Sulfite + Thioredoxin disulfide + Acetate (R02026). Catalysed by O-acetylhomoserine (thiol)-lyase: WJ16_22515.
2-Oxobutanoate <=> (S)-2-Aminobutanoate. (S)-2-Aminobutanoate + 2-Oxoglutarate <=> 2-Oxobutanoate + L-Glutamate (R10991, EC 2.6.1.42). Catalysed by branched-chain amino acid aminotransferase: WJ16_13495.
(S)-2-Aminobutanoate => gamma-L-Glutamyl-L-2-aminobutyrate. ATP + L-Glutamate + (S)-2-Aminobutanoate <=> ADP + Orthophosphate + gamma-L-Glutamyl-L-2-aminobutyrate (R10993, EC 6.3.2.2). Catalysed by glutamate---cysteine ligase: WJ16_08630, WJ16_14585, WJ16_15995.
O-Succinyl-L-homoserine => L-Homocysteine. O-Succinyl-L-homoserine + Hydrogen sulfide <=> L-Homocysteine + Succinate (R01288, EC 2.5.1.-). Catalysed by O-succinylhomoserine sulfhydrylase: WJ16_23940.
L-Cysteine <=> Pyruvate. L-Cysteine + H2O <=> Hydrogen sulfide + Pyruvate + Ammonia (R00782, EC 4.4.1.13). Catalysed by cysteine-S-conjugate beta-lyase: WJ16_08675, WJ16_09130.
3-Sulfino-L-alanine => 3-Sulfinylpyruvate. 3-Sulfino-L-alanine + 2-Oxoglutarate <=> 3-Sulfinylpyruvate + L-Glutamate (R02619, EC 2.6.1.1). Catalysed by aspartate aminotransferase: WJ16_18635.
Mercaptopyruvate => Pyruvate. Mercaptopyruvate + Thioredoxin <=> Hydrogen sulfide + Pyruvate + Thioredoxin disulfide (R03105, EC 2.8.1.2). Catalysed by thiosulfate/3-mercaptopyruvate sulfurtransferase: WJ16_23495.
L-Cysteine <=> Mercaptopyruvate. L-Cysteine + 2-Oxoglutarate <=> Mercaptopyruvate + Glutamate (R00896, EC 2.6.1.1). Catalysed by aspartate aminotransferase: WJ16_18635.
L-Cysteate <=> 3-Sulfopyruvate. L-Cysteate + 2-Oxoglutarate <=> 3-Sulfopyruvate + L-Glutamate (R02433, EC 2.6.1.1). Catalysed by aspartate aminotransferase: WJ16_18635.
L-Cysteine <=> D-Cysteine (R00903, EC 5.1.1.10). Catalysed by amino-acid racemase: WJ16_11050.
L-Cystine => Thiocysteine. L-Cystine + H2O <=> Pyruvate + Ammonia + Thiocysteine (R02408, EC 4.4.1.13). Catalysed by cysteine-S-conjugate beta-lyase: WJ16_08675, WJ16_09130.
L-Serine => Dehydroalanine. L-Serine <=> Dehydroalanine + H2O (R00590, EC 4.3.1.17). Catalysed by L-serine dehydratase: WJ16_00705, WJ16_30420; L-serine/L-threonine ammonia-lyase: WJ16_05950.
O-Phospho-L-serine <=> 3-Phosphonooxypyruvate. O-Phospho-L-serine + 2-Oxoglutarate <=> 3-Phosphonooxypyruvate + L-Glutamate (R04173, EC 2.6.1.52). Catalysed by phosphoserine aminotransferase: WJ16_04855.
3-Phosphonooxypyruvate <=> 3-Phospho-D-glycerate. 3-Phospho-D-glycerate + NAD+ <=> 3-Phosphonooxypyruvate + NADH + H+ (R01513, EC 1.1.1.95). Catalysed by D-3-phosphoglycerate dehydrogenase / 2-oxoglutarate reductase: WJ16_15885, WJ16_18615, WJ16_27330.
1-Aminocyclopropane-1-carboxylate => 2-Oxobutanoate. 1-Aminocyclopropane-1-carboxylate + H2O <=> 2-Oxobutanoate + Ammonia (R00997, EC 3.5.99.7). Catalysed by 1-aminocyclopropane-1-carboxylate deaminase: WJ16_21005.
O-Acetyl-L-serine => S-Sulfo-L-cysteine. O-Acetyl-L-serine + Thiosulfate <=> S-Sulfo-L-cysteine + Acetate (R03132, EC 2.5.1.144). Catalysed by S-sulfo-L-cysteine synthase (O-acetyl-L-serine-dependent): WJ16_04920.
L-Methionine S-oxide => L-Methionine. L-Methionine + Thioredoxin disulfide + H2O <=> L-Methionine S-oxide + Thioredoxin (R02025, EC 1.8.4.14). Catalysed by L-methionine (R)-S-oxide reductase: WJ16_05420.
(2R)-3-Sulfolactate <=> 3-Sulfopyruvate. (2R)-3-Sulfolactate + NAD+ <=> 3-Sulfopyruvate + NADH + H+ (R07136, EC 1.1.1.37). Catalysed by malate dehydrogenase: WJ16_23765.
